MapMan bin: Cell wall organisation > lignin > monolignol conjugation and polymerization > p-coumaroyl-CoA:monolignol transferase (PMT)
Species: Punica granatum
Database: MapMan bin assignment (PLAZA 5.0)
Identifier: 21.6.2.1
Parent bin: Cell wall organisation > lignin > monolignol conjugation and polymerization

Genes assigned to this bin (1):
- PGR042G3658
